L-asparagine biosynthesis in Vescimonas fastidiosa

Class: Amino-acid biosynthesis. Proteins placed by automatic annotation (unreviewed entries).

Sub-pathway: L-asparagine from L-aspartate (ammonia route)
Step 1 of 1: aspartate--ammonia ligase (EC 6.3.1.1). Genes: asnA (MM35RIKEN_06890, A0A810PWM4)
  L-aspartate + NH4(+) + ATP = L-asparagine + AMP + diphosphate + H(+) [RHEA:11372]
